Organism: Coffea canephora
Source: MapMan bin assignment (PLAZA 5.0)

Genes assigned to this bin (1):
- Cc05_g16480

MapMan bin: Carbohydrate metabolism > plastidial glycolysis > glyceraldehyde 3-phosphate dehydrogenase
Identifier: 3.12.4
Parent bin: Carbohydrate metabolism > plastidial glycolysis
